Organism: Setaria italica
Source: MapMan bin assignment (PLAZA 5.0)

Genes assigned to this bin (1):
- Seita.9G467300

MapMan bin: Secondary metabolism > terpenoids > mevalonate pathway > phosphomevalonate kinase
Identifier: 9.1.1.5
Parent bin: Secondary metabolism > terpenoids > mevalonate pathway
